A KEGG organism pathway
Organism: Telmatherina bonti
Genes are placed on KEGG's reference pathway by orthology. The organism may not use every step.
Only part of this genome's gene assignments is listed here.

Reactions
(R)-4'-Phosphopantothenoyl-L-cysteine => Pantetheine 4'-phosphate. (R)-4'-Phosphopantothenoyl-L-cysteine <=> Pantetheine 4'-phosphate + CO2 (R03269, EC 4.1.1.36). Catalysed by phosphopantothenoylcysteine decarboxylase: ppcdc (306762391).
Pantetheine 4'-phosphate <=> Dephospho-CoA. Dephospho-CoA + H2O <=> Pantetheine 4'-phosphate + AMP (R03036, EC 3.6.1.9). Catalysed by ectonucleotide pyrophosphatase/phosphodiesterase family member 1/3: LOC306769827 (306769827).

This pathway is Pantothenate and CoA biosynthesis - Telmatherina bonti.
KEGG pathway tbt00770
Class: Metabolism > Metabolism of cofactors and vitamins
